Lipoprotein biosynthesis (N-acyl transfer) in Candidatus Desulfovibrio trichonymphae

Class: Protein modification. Proteins placed by automatic annotation (unreviewed entries).

Member: apolipoprotein N-acyltransferase (EC 2.3.1.269). Genes: lnt (RSDT_0417, A0A1J1DQ09)
  N-terminal S-1,2-diacyl-sn-glyceryl-L-cysteinyl-[lipoprotein] + a glycerophospholipid = N-acyl-S-1,2-diacyl-sn-glyceryl-L-cysteinyl-[lipoprotein] + a 2-acyl-sn-glycero-3-phospholipid + H(+) [RHEA:48228]
